Organism: Callosobruchus maculatus. Proteins placed by automatic annotation (unreviewed entries).

Sub-pathway: FMN from riboflavin (ATP route)
Step 1 of 1: riboflavin kinase (EC 2.7.1.26). Genes: CALMAC_LOCUS2528 (A0A653BQ99)
  riboflavin + ATP = FMN + ADP + H(+) [RHEA:14357]

Pathway: FMN biosynthesis (cofactor biosynthesis) in Callosobruchus maculatus.
